RNA biosynthesis > RNA polymerase II-dependent transcription > MEDIATOR transcription co-activator complex > middle module > MED9 component
Arabidopsis thaliana, MapMan bin assignment (Mercator4 X4, Ensembl Plants 39)

Identifier: 15.3.6.2.3
Parent bin: RNA biosynthesis > RNA polymerase II-dependent transcription > MEDIATOR transcription co-activator complex > middle module

Genes assigned to this bin (2):
- AT1G29580 (mediator of RNA polymerase II transcription subunit)
- MED9 (mediator of RNA polymerase II transcription subunit-like protein)
